A KEGG organism pathway
Organism: Cicer arietinum (chickpea) (Eukaryotes > Plants > Eudicots > Pea family)
Derived from the reference map by orthology, which does not show that the pathway is active here.

Reaction sequence 1
1. Palmitoyl-CoA => trans-Hexadec-2-enoyl-CoA. Palmitoyl-CoA + FAD <=> trans-Hexadec-2-enoyl-CoA + FADH2 (R01279, EC 1.3.8.7). Catalysed by acyl-CoA dehydrogenase: 101506672.
2. trans-Hexadec-2-enoyl-CoA <=> (S)-3-Hydroxyhexadecanoyl-CoA. (S)-3-Hydroxyhexadecanoyl-CoA <=> trans-Hexadec-2-enoyl-CoA + H2O (R04738, EC 4.2.1.17). Catalysed by enoyl-CoA hydratase: 101501633; enoyl-CoA hydratase/3-hydroxyacyl-CoA dehydrogenase: 101492255, 101492731, 101509552.
3. (S)-3-Hydroxyhexadecanoyl-CoA <=> 3-Oxopalmitoyl-CoA. (S)-3-Hydroxyhexadecanoyl-CoA + NAD+ <=> 3-Oxopalmitoyl-CoA + NADH + H+ (R04737, EC 1.1.1.211, 1.1.1.35). Catalysed by enoyl-CoA hydratase/3-hydroxyacyl-CoA dehydrogenase: 101492255, 101492731, 101509552.
4. 3-Oxopalmitoyl-CoA <=> Tetradecanoyl-CoA + Acetyl-CoA. Tetradecanoyl-CoA + Acetyl-CoA <=> CoA + 3-Oxopalmitoyl-CoA (R03991, EC 2.3.1.16). Catalysed by acetyl-CoA acyltransferase 1: 101494207, 101499192, 101514461.
5. Tetradecanoyl-CoA => trans-Tetradec-2-enoyl-CoA. Tetradecanoyl-CoA + FAD <=> trans-Tetradec-2-enoyl-CoA + FADH2 (R03990, EC 1.3.8.7). Catalysed by acyl-CoA dehydrogenase: 101506672.
6. trans-Tetradec-2-enoyl-CoA <=> (S)-3-Hydroxytetradecanoyl-CoA. (S)-3-Hydroxytetradecanoyl-CoA <=> trans-Tetradec-2-enoyl-CoA + H2O (R04740, EC 4.2.1.17). Catalysed by enoyl-CoA hydratase: 101501633; enoyl-CoA hydratase/3-hydroxyacyl-CoA dehydrogenase: 101492255, 101492731, 101509552.
7. (S)-3-Hydroxytetradecanoyl-CoA <=> 3-Oxotetradecanoyl-CoA. (S)-3-Hydroxytetradecanoyl-CoA + NAD+ <=> 3-Oxotetradecanoyl-CoA + NADH (R04739, EC 1.1.1.211, 1.1.1.35). Catalysed by enoyl-CoA hydratase/3-hydroxyacyl-CoA dehydrogenase: 101492255, 101492731, 101509552.
8. 3-Oxotetradecanoyl-CoA <=> Lauroyl-CoA + Acetyl-CoA. Lauroyl-CoA + Acetyl-CoA <=> CoA + 3-Oxotetradecanoyl-CoA (R03858, EC 2.3.1.16). Catalysed by acetyl-CoA acyltransferase 1: 101494207, 101499192, 101514461.
9. Lauroyl-CoA => 2-trans-Dodecenoyl-CoA. Lauroyl-CoA + FAD <=> 2-trans-Dodecenoyl-CoA + FADH2 (R03857, EC 1.3.8.7). Catalysed by acyl-CoA dehydrogenase: 101506672.
10. 2-trans-Dodecenoyl-CoA <=> (S)-3-Hydroxydodecanoyl-CoA. (S)-3-Hydroxydodecanoyl-CoA <=> 2-trans-Dodecenoyl-CoA + H2O (R04170, EC 4.2.1.17). Catalysed by enoyl-CoA hydratase: 101501633; enoyl-CoA hydratase/3-hydroxyacyl-CoA dehydrogenase: 101492255, 101492731, 101509552.
11. (S)-3-Hydroxydodecanoyl-CoA <=> 3-Oxododecanoyl-CoA. (S)-3-Hydroxydodecanoyl-CoA + NAD+ <=> 3-Oxododecanoyl-CoA + NADH + H+ (R04741, EC 1.1.1.211, 1.1.1.35). Catalysed by enoyl-CoA hydratase/3-hydroxyacyl-CoA dehydrogenase: 101492255, 101492731, 101509552.
12. 3-Oxododecanoyl-CoA <=> Decanoyl-CoA + Acetyl-CoA. Decanoyl-CoA + Acetyl-CoA <=> CoA + 3-Oxododecanoyl-CoA (R04742, EC 2.3.1.16). Catalysed by acetyl-CoA acyltransferase 1: 101494207, 101499192, 101514461.
13. Decanoyl-CoA => trans-Dec-2-enoyl-CoA. Decanoyl-CoA + FAD <=> trans-Dec-2-enoyl-CoA + FADH2 (R04754, EC 1.3.8.7). Catalysed by acyl-CoA dehydrogenase: 101506672.
14. trans-Dec-2-enoyl-CoA <=> (S)-Hydroxydecanoyl-CoA. (S)-Hydroxydecanoyl-CoA <=> trans-Dec-2-enoyl-CoA + H2O (R04744, EC 4.2.1.17). Catalysed by enoyl-CoA hydratase: 101501633; enoyl-CoA hydratase/3-hydroxyacyl-CoA dehydrogenase: 101492255, 101492731, 101509552.
15. (S)-Hydroxydecanoyl-CoA <=> 3-Oxodecanoyl-CoA. (S)-Hydroxydecanoyl-CoA + NAD+ <=> 3-Oxodecanoyl-CoA + NADH + H+ (R04743, EC 1.1.1.211, 1.1.1.35). Catalysed by enoyl-CoA hydratase/3-hydroxyacyl-CoA dehydrogenase: 101492255, 101492731, 101509552.
16. 3-Oxodecanoyl-CoA <=> Octanoyl-CoA + Acetyl-CoA. Octanoyl-CoA + Acetyl-CoA <=> CoA + 3-Oxodecanoyl-CoA (R03778, EC 2.3.1.16). Catalysed by acetyl-CoA acyltransferase 1: 101494207, 101499192, 101514461.
17. Octanoyl-CoA => trans-Oct-2-enoyl-CoA. Octanoyl-CoA + FAD <=> trans-Oct-2-enoyl-CoA + FADH2 (R03777, EC 1.3.8.7). Catalysed by acyl-CoA dehydrogenase: 101506672.
18. trans-Oct-2-enoyl-CoA <=> (S)-3-Hydroxyoctanoyl-CoA. (S)-3-Hydroxyoctanoyl-CoA <=> trans-Oct-2-enoyl-CoA + H2O (R04746, EC 4.2.1.17). Catalysed by enoyl-CoA hydratase: 101501633; enoyl-CoA hydratase/3-hydroxyacyl-CoA dehydrogenase: 101492255, 101492731, 101509552.
19. (S)-3-Hydroxyoctanoyl-CoA <=> 3-Oxooctanoyl-CoA. (S)-3-Hydroxyoctanoyl-CoA + NAD+ <=> 3-Oxooctanoyl-CoA + NADH + H+ (R04745, EC 1.1.1.211, 1.1.1.35). Catalysed by enoyl-CoA hydratase/3-hydroxyacyl-CoA dehydrogenase: 101492255, 101492731, 101509552.
20. 3-Oxooctanoyl-CoA <=> Hexanoyl-CoA + Acetyl-CoA. Hexanoyl-CoA + Acetyl-CoA <=> CoA + 3-Oxooctanoyl-CoA (R04747, EC 2.3.1.16). Catalysed by acetyl-CoA acyltransferase 1: 101494207, 101499192, 101514461.
21. Hexanoyl-CoA => trans-Hex-2-enoyl-CoA. Hexanoyl-CoA + FAD <=> trans-Hex-2-enoyl-CoA + FADH2 (R04751, EC 1.3.8.7). Catalysed by acyl-CoA dehydrogenase: 101506672.
22. trans-Hex-2-enoyl-CoA <=> (S)-Hydroxyhexanoyl-CoA. (S)-Hydroxyhexanoyl-CoA <=> trans-Hex-2-enoyl-CoA + H2O (R04749, EC 4.2.1.17). Catalysed by enoyl-CoA hydratase: 101501633; enoyl-CoA hydratase/3-hydroxyacyl-CoA dehydrogenase: 101492255, 101492731, 101509552.
23. (S)-Hydroxyhexanoyl-CoA <=> 3-Oxohexanoyl-CoA. (S)-Hydroxyhexanoyl-CoA + NAD+ <=> 3-Oxohexanoyl-CoA + NADH + H+ (R04748, EC 1.1.1.211, 1.1.1.35). Catalysed by enoyl-CoA hydratase/3-hydroxyacyl-CoA dehydrogenase: 101492255, 101492731, 101509552.
24. 3-Oxohexanoyl-CoA <=> Butanoyl-CoA + Acetyl-CoA. Acetyl-CoA + Butanoyl-CoA <=> CoA + 3-Oxohexanoyl-CoA (R01177, EC 2.3.1.16, 2.3.1.9). Catalysed by acetyl-CoA C-acetyltransferase: 101489491, 101495161; acetyl-CoA acyltransferase 1: 101494207, 101499192, 101514461.
25. Butanoyl-CoA => Crotonoyl-CoA. Butanoyl-CoA + FAD <=> FADH2 + Crotonoyl-CoA (R01175, EC 1.3.8.7). Catalysed by acyl-CoA dehydrogenase: 101506672.
26. Crotonoyl-CoA <=> (S)-3-Hydroxybutanoyl-CoA. (S)-3-Hydroxybutanoyl-CoA <=> Crotonoyl-CoA + H2O (R03026, EC 4.2.1.17). Catalysed by enoyl-CoA hydratase: 101501633; enoyl-CoA hydratase/3-hydroxyacyl-CoA dehydrogenase: 101492255, 101492731, 101509552.
27. (S)-3-Hydroxybutanoyl-CoA <=> Acetoacetyl-CoA. (S)-3-Hydroxybutanoyl-CoA + NAD+ <=> Acetoacetyl-CoA + NADH + H+ (R01975, EC 1.1.1.35). Catalysed by enoyl-CoA hydratase/3-hydroxyacyl-CoA dehydrogenase: 101492255, 101492731, 101509552.
28. Acetoacetyl-CoA <=> Acetyl-CoA. 2 Acetyl-CoA <=> CoA + Acetoacetyl-CoA (R00238, EC 2.3.1.16, 2.3.1.9). Catalysed by acetyl-CoA C-acetyltransferase: 101489491, 101495161; acetyl-CoA acyltransferase 1: 101494207, 101499192, 101514461.

Further reactions
- Hexadecanoic acid <=> Palmitoyl-CoA. ATP + Hexadecanoic acid + CoA <=> AMP + Palmitoyl-CoA + Diphosphate (R01280, EC 6.2.1.3). Catalysed by long-chain-fatty-acid---CoA ligase: 101490490, 101494185, 101497724, 101498056, 101499180, 101499496, 101505979, 101506008, 101506057, 101512762, 101512948.
- cis,cis-3,6-Dodecadienoyl-CoA <=> trans,cis-Lauro-2,6-dienoyl-CoA (R04756, EC 5.3.3.8). Catalysed by Delta3-Delta2-enoyl-CoA isomerase: 101492907, 101494437, 101495078, 101495230.
- Primary alcohol <=> Aldehyde. Primary alcohol + NAD+ <=> Aldehyde + NADH + H+ (R00623, EC 1.1.1.1). Catalysed by alcohol dehydrogenase: 101497153, 101511406; S-(hydroxymethyl)glutathione dehydrogenase / alcohol dehydrogenase: 101489836, 101496861, 101499075, 101507053, 101510210, 101512499, 101514154; alcohol dehydrogenase class-P: 101488535, 101488883.
- Aldehyde <=> Fatty acid. Aldehyde + NAD+ + H2O <=> Fatty acid + NADH + H+ (R00631, EC 1.2.1.3). Catalysed by aldehyde dehydrogenase (NAD+): 101490532, 101491914, 101492709, 101497113, 101505038, 101510937, 101511680, 101511819, 101515558; aldehyde dehydrogenase family 7 member A1: 101513733.
- Fatty acid => omega-Hydroxy fatty acid. Fatty acid + Oxygen + [Reduced NADPH---hemoprotein reductase] <=> omega-Hydroxy fatty acid + [Oxidized NADPH---hemoprotein reductase] + H2O (R01348, EC 1.14.14.80). Catalysed by long-chain fatty acid omega-monooxygenase: 101488875, 101497352; long-chain fatty acid omega-monooxygenase: 101510760.

Other genes on the map
- 101491397: peroxisomal acyl-coenzyme
- 101493871: acyl-coenzyme
- 101501296: acyl-coenzyme
- 101509146: peroxisomal acyl-coenzyme
- 101514661: acyl-coenzyme

The pathway described above: Fatty acid degradation - Cicer arietinum (chickpea)
KEGG pathway cam00071
Class: Metabolism > Lipid metabolism

Modules complete in this genome
- beta-Oxidation, acyl-CoA synthesis (M00086)
- beta-Oxidation (M00087)
